Lipid metabolism > glycerolipid biosynthesis > cardiolipin
Prasinoderma coloniale, MapMan bin assignment (PLAZA 5.0)

Identifier: 5.2.8
Parent bin: Lipid metabolism > glycerolipid biosynthesis
Child terms with annotated genes: Lipid metabolism > glycerolipid biosynthesis > cardiolipin > cardiolipin synthase (1); Lipid metabolism > glycerolipid biosynthesis > cardiolipin > cardiolipin deacylase (1)

Lipid metabolism > glycerolipid biosynthesis > cardiolipin > cardiolipin synthase (1):
PRCOL_00002675

Lipid metabolism > glycerolipid biosynthesis > cardiolipin > cardiolipin deacylase (1):
PRCOL_00002006
